MapMan bin: Protein translocation > nucleus
Species: Brachypodium distachyon
Database: MapMan bin assignment (PLAZA 5.0)
Identifier: 23.5
Parent bin: Protein translocation
Child terms with annotated genes: Protein translocation > nucleus > nucleocytoplasmic transport (72)

Protein translocation > nucleus > nucleocytoplasmic transport (72):
Bradi1g06310 Bradi1g78826 Bradi2g19500 LOC100821041 LOC100821182 LOC100821753 LOC100822200 LOC100822271 LOC100822881 LOC100823374 LOC100823443 LOC100824084 LOC100824162 LOC100824238 LOC100824474 LOC100825040 LOC100825422 LOC100825729 LOC100826070 LOC100827513 LOC100829105 LOC100829120 LOC100829231 LOC100830016 LOC100830083
LOC100830398 LOC100830650 LOC100830773 LOC100830829 LOC100830854 LOC100832241 LOC100832457 LOC100833381 LOC100833436 LOC100833671 LOC100834065 LOC100834630 LOC100835393 LOC100836281 LOC100836812 LOC100837705 LOC100838405 LOC100838433 LOC100838786 LOC100838986 LOC100839622 LOC100840542 LOC100840594 LOC100840866 LOC100840966
LOC100841022 LOC100841579 LOC100841939 LOC100842057 LOC100842736 LOC100842806 LOC100842837 LOC100843009 LOC100843137 LOC100843521 LOC100844021 LOC100844551 LOC100845165 LOC100845532 LOC100845669 LOC100845736 LOC100846041 LOC100846088 LOC100846303 LOC100846326 LOC100846341 LOC100846343
